# Bostr.25993s0034 targets

Organism: Boechera stricta
Source: PlantRegMap
Method: promoter scan with the factor's binding motif, no further support

Genes with the motif in their promoter (250):
Bostr.29223s0154, Bostr.28243s0046, Bostr.26833s0967, Bostr.6864s0113, Bostr.7128s0236, Bostr.7200s0171, Bostr.0697s0126, Bostr.19424s0947, Bostr.24340s0013, Bostr.6864s0271, Bostr.22252s0335, Bostr.2618s0034, Bostr.4824s0006, Bostr.19424s0489, Bostr.16335s0080, Bostr.3148s0122, Bostr.7128s0027, Bostr.0556s0483, Bostr.25463s0270, Bostr.8169s0049, Bostr.26833s0101, Bostr.29223s0205, Bostr.23794s0298, Bostr.25375s0001, Bostr.7867s0172,
Bostr.2618s0035, Bostr.29827s0191, Bostr.27991s0026, Bostr.6251s0121, Bostr.15697s0108, Bostr.25463s0391, Bostr.7867s1210, Bostr.6758s0081, Bostr.13174s0001, Bostr.3751s0012, Bostr.2570s0292, Bostr.3359s0016, Bostr.13175s0107, Bostr.8169s0058, Bostr.29044s0075, Bostr.9638s0038, Bostr.3288s0025, Bostr.15774s0220, Bostr.5022s0068, Bostr.26527s0452, Bostr.7903s0152, Bostr.27895s0139, Bostr.0556s0505, Bostr.27895s0164, Bostr.2570s0099,
Bostr.2570s0346, Bostr.26959s0260, Bostr.7867s0425, Bostr.21942s0005, Bostr.7867s0388, Bostr.1774s0039, Bostr.13208s0032, Bostr.29044s0076, Bostr.10040s0037, Bostr.7200s0173, Bostr.25463s0309, Bostr.22157s0166, Bostr.24513s0042, Bostr.13158s0002, Bostr.26833s0224, Bostr.0556s0560, Bostr.19424s0002, Bostr.20175s0001, Bostr.0568s0517, Bostr.2021s0100, Bostr.26959s0236, Bostr.20129s0047, Bostr.26326s0026, Bostr.25463s0381, Bostr.7867s0109,
Bostr.7867s1028, Bostr.0556s0506, Bostr.28794s0033, Bostr.21942s0004, Bostr.7128s0023, Bostr.23794s0576, Bostr.13208s0033, Bostr.23794s0602, Bostr.7128s0526, Bostr.25463s0110, Bostr.22252s0339, Bostr.25993s0421, Bostr.20903s0091, Bostr.25993s0350, Bostr.10689s0045, Bostr.19424s0613, Bostr.0556s0798, Bostr.19424s0144, Bostr.0124s0158, Bostr.19424s0872, Bostr.29514s0021, Bostr.28625s0125, Bostr.19424s0652, Bostr.11793s0037, Bostr.2570s0327,
Bostr.10040s0146, Bostr.23794s0027, Bostr.9345s0013, Bostr.0556s0745, Bostr.7867s0499, Bostr.26959s0171, Bostr.26527s0387, Bostr.26833s0763, Bostr.10273s0470, Bostr.26833s0515, Bostr.20129s0544, Bostr.23794s0365, Bostr.25219s0297, Bostr.7867s1230, Bostr.2902s0138, Bostr.3148s0018, Bostr.26833s0225, Bostr.24513s0065, Bostr.28625s0137, Bostr.12659s0208, Bostr.20129s0048, Bostr.13158s0224, Bostr.20903s0038, Bostr.13158s0036, Bostr.18473s0354,
Bostr.3359s0041, Bostr.30057s0025, Bostr.20129s0059, Bostr.8819s0091, Bostr.21382s0001, Bostr.13129s0028, Bostr.25463s0235, Bostr.13404s0023, Bostr.2021s0025, Bostr.3640s0038, Bostr.7867s0414, Bostr.10689s0065, Bostr.2570s0205, Bostr.20505s0019, Bostr.15654s0068, Bostr.22157s0109, Bostr.29827s0265, Bostr.13175s0108, Bostr.19424s0655, Bostr.25463s0226, Bostr.19424s0340, Bostr.3751s0048, Bostr.6864s0100, Bostr.0556s0178, Bostr.18473s0008,
Bostr.13158s0039, Bostr.13158s0040, Bostr.25219s0326, Bostr.28625s0073, Bostr.12645s0027, Bostr.18473s0376, Bostr.0124s0001, Bostr.6758s0010, Bostr.15774s0006, Bostr.15774s0202, Bostr.8819s0048, Bostr.20903s0101, Bostr.25993s0251, Bostr.18351s0092, Bostr.23794s0050, Bostr.26833s0382, Bostr.13208s0034, Bostr.5763s0031, Bostr.26675s0156, Bostr.2902s0187, Bostr.3359s0156, Bostr.25849s0005, Bostr.20129s0116, Bostr.15697s0074, Bostr.27991s0180,
Bostr.7867s0500, Bostr.26959s0314, Bostr.19424s0612, Bostr.15697s0427, Bostr.9345s0068, Bostr.0568s0428, Bostr.10040s0342, Bostr.25463s0361, Bostr.13129s0242, Bostr.15774s0203, Bostr.29246s0033, Bostr.15774s0012, Bostr.2983s0053, Bostr.25463s0174, Bostr.23794s0366, Bostr.18473s0318, Bostr.25993s0474, Bostr.30275s0287, Bostr.11793s0036, Bostr.25993s0382, Bostr.0556s0639, Bostr.10199s0113, Bostr.26833s0100, Bostr.18473s0007, Bostr.4485s0015,
Bostr.18351s0312, Bostr.29044s0067, Bostr.30275s0184, Bostr.30275s0056, Bostr.0568s0539, Bostr.23794s0267, Bostr.2392s0004, Bostr.27991s0009, Bostr.2392s0010, Bostr.0597s0067, Bostr.26959s0245, Bostr.10064s0065, Bostr.26527s0025, Bostr.26833s0377, Bostr.25219s0307, Bostr.9017s0011, Bostr.15774s0002, Bostr.28625s0033, Bostr.10689s0107, Bostr.7867s0547, Bostr.27895s0009, Bostr.7867s0732, Bostr.23794s0192, Bostr.29827s0273, Bostr.18351s0254,
Bostr.10273s0067, Bostr.15697s0255, Bostr.15697s0144, Bostr.30275s0429, Bostr.3640s0039, Bostr.26959s0094, Bostr.19424s0864, Bostr.28625s0310, Bostr.18473s0198, Bostr.15774s0099, Bostr.22252s0038, Bostr.0556s0050, Bostr.13158s0033, Bostr.10273s0147, Bostr.13129s0110, Bostr.0556s0275, Bostr.28794s0019, Bostr.28625s0031, Bostr.7128s0320, Bostr.2902s0163, Bostr.26959s0008, Bostr.2570s0338, Bostr.10040s0272, Bostr.23794s0119, Bostr.13671s0251
